Vibrio splendidus 2_C04b

Carbohydrate-active enzymes of this genome, by CAZy family (locus or protein name [GenBank protein]).
Taxonomy ID: 29497
Lineage: cellular organisms; Bacteria; Pseudomonadati; Pseudomonadota; Gammaproteobacteria; Vibrionales; Vibrionaceae; Vibrio
Glycoside Hydrolases (GH) in 46 proteins; GlycosylTransferases (GT) in 34 proteins; Polysaccharide Lyases (PL) in 9 proteins; Carbohydrate Esterases (CE) in 3 proteins; Auxiliary Activitys (AA) in 2 proteins; Carbohydrate-Binding Modules (CBM) in 19 proteins

GH1 (2): LTQ54_17530 [UOE87023.1]; LTQ54_23940 [UOE86737.1]
GH2 (2): LTQ54_12105 [UOE83682.1]; LTQ54_12135 (EbgA) [UOE83688.1]
GH3 (1): LTQ54_06080 (NagZ) [UOE85569.1]
GH4 (1): LTQ54_03980 [UOE85192.1]
GH9 (1): LTQ54_11625 [UOE83590.1]
GH13 (5): LTQ54_12415 (TreC) [UOE83743.1]; LTQ54_08855 [UOE83126.1]; LTQ54_19145 [UOE87320.1]; LTQ54_23615 [UOE86673.1]; LTQ54_18795 [UOE87256.1]
GH18 (1): LTQ54_19485 [UOE87385.1]
GH18+CBM5 (1): LTQ54_17345 [UOE86987.1]
GH18+CBM5+CBM73 (1): LTQ54_01275 [UOE84684.1]
GH19+CBM5 (1): LTQ54_05630 [UOE85489.1]
GH20 (3): LTQ54_04960 [UOE85377.1]; LTQ54_16545 [UOE86835.1]; LTQ54_11615 [UOE83588.1]
GH23 (5): LTQ54_05470 (MltF) [UOE85458.1]; LTQ54_14520 [UOE84141.1]; LTQ54_10915 (MltC) [UOE83465.1]; LTQ54_06020 [UOE85935.1]; LTQ54_06050 (SltY) [UOE85563.1]
GH23+CBM50+CBM50+CBM50 (1): LTQ54_12650 [UOE83789.1]
GH24 (1): LTQ54_15350 [UOE84296.1]
GH32 (1): LTQ54_17940 [UOE87100.1]
GH36 (1): LTQ54_12070 [UOE83675.1]
GH38 (1): LTQ54_20155 (MngB) [UOE87507.1]
GH63 (1): LTQ54_12110 (YgjK) [UOE83683.1]
GH73 (1): LTQ54_04750 (FlgJ) [UOE85335.1]
GH77 (1): LTQ54_23490 (MalQ) [UOE86650.1]
GH94 (2): LTQ54_17540 [UOE87025.1]; LTQ54_11610 [UOE83587.1]
GH102 (1): LTQ54_05380 (MltA) [UOE85441.1]
GH103 (1): LTQ54_13215 [UOE83899.1]
GH116 (1): LTQ54_17550 [UOE87027.1]
GHnc (4): LTQ54_11380 [UOE83543.1]; LTQ54_00375 [UOE84513.1]; LTQ54_13900 (MltG) [UOE84023.1]; LTQ54_05230 [UOE85411.1]
GT1 (1): LTQ54_06785 [UOE85700.1]
GT2 (10): LTQ54_07660 [UOE85839.1]; LTQ54_04075 [UOE85210.1]; LTQ54_14570 [UOE84150.1]; LTQ54_07880 [UOE85880.1]; LTQ54_02735 [UOE84954.1]; LTQ54_04890 [UOE85363.1]; LTQ54_07885 [UOE85881.1]; LTQ54_00670 [UOE84572.1]; LTQ54_01305 [UOE84689.1]; LTQ54_23780 [UOE86705.1]
GT4 (7): LTQ54_01310 [UOE84690.1]; LTQ54_07625 [UOE85832.1]; LTQ54_00655 [UOE84569.1]; LTQ54_07650 [UOE85837.1]; LTQ54_00640 [UOE84566.1]; LTQ54_04080 [UOE85211.1]; LTQ54_00665 [UOE84571.1]
GT4+GTnc (1): LTQ54_07645 [UOE85836.1]
GT5 (1): LTQ54_14190 (GlgA) [UOE84079.1]
GT9 (2): LTQ54_07875 [UOE85948.1]; LTQ54_07810 (WaaF) [UOE85868.1]
GT19 (1): LTQ54_12605 (LpxB) [UOE83780.1]
GT28 (1): LTQ54_06460 (MurG) [UOE85640.1]
GT30 (1): LTQ54_07815 (WaaA) [UOE85869.1]
GT35 (1): LTQ54_23495 [UOE86651.1]
GT51 (2): LTQ54_11560 (MrcB) [UOE83577.1]; LTQ54_10035 [UOE83318.1]
GT119 (2): LTQ54_06465 (FtsW) [UOE85641.1]; LTQ54_05225 (RodA) [UOE85410.1]
GT121 (1): LTQ54_00645 [UOE84567.1]
GTnc (2): LTQ54_07830 (PseG) [UOE85872.1]; LTQ54_20610 [UOE86107.1]
PL6 (1): LTQ54_15720 [UOE84365.1]
PL7 (2): LTQ54_15665 [UOE84354.1]; LTQ54_05530 [UOE85470.1]
PL7+PL7 (1): LTQ54_15645 [UOE84350.1]
PL15 (1): LTQ54_15630 [UOE84348.1]
PL17 (2): LTQ54_15610 [UOE84345.1]; LTQ54_15605 [UOE84344.1]
CE4 (1): LTQ54_17760 (PuuE) [UOE87067.1]
CE9 (1): LTQ54_12990 (NagA) [UOE83857.1]
CE11 (1): LTQ54_06435 (LpxC) [UOE85635.1]
AA10+CBM5 (1): LTQ54_01600 [UOE86022.1]
AA10+CBM73 (1): LTQ54_22645 (GbpA) [UOE86495.1]
CBM5+GH18+CBM5 (1): LTQ54_19860 [UOE87450.1]
CBM12 (1): LTQ54_21280 [UOE86236.1]
CBM32+PL7 (2): LTQ54_15650 [UOE84351.1]; LTQ54_02820 [UOE84969.1]
CBM34+GH13 (1): LTQ54_13760 (MalZ) [UOE83996.1]
CBM41+CBM48+GH13 (1): LTQ54_23620 (PulA) [UOE87559.1]
CBM48+GH13 (2): LTQ54_23485 (GlgB) [UOE86649.1]; LTQ54_23635 (GlgX) [UOE86676.1]
CBM50 (2): LTQ54_08595 [UOE83076.1]; LTQ54_11255 (NlpD) [UOE83529.1]
CBM50+CBM50+CBM50 (1): LTQ54_07395 [UOE85803.1]